A KEGG organism pathway
Organism: Kitasatospora sp. MMS16-BH015 (Prokaryotes > Bacteria > Actinomycetota > Kitasatospora)
Projected from a reference pathway through KEGG orthologs, so not all of it need apply to this organism.
Only part of this genome's gene assignments is listed here.

Reactions:
Aminofructose 6-phosphate => Iminoerythrose 4-phosphate. Aminofructose 6-phosphate + D-Ribose 5-phosphate <=> Iminoerythrose 4-phosphate + Sedoheptulose 7-phosphate (R06590, EC 2.2.1.1). Catalysed by transketolase: CFP65_1694, CFP65_1695, CFP65_3944, CFP65_3945, CFP65_5464.

Name of this pathway: Biosynthesis of ansamycins - Kitasatospora sp. MMS16-BH015
KEGG pathway kit01051
Class: Metabolism > Metabolism of terpenoids and polyketides
